# Coronavirus disease - COVID-19 - Hyaena hyaena (striped hyena)
KEGG pathway hhv05171
Organism: Hyaena hyaena (striped hyena) (Eukaryotes > Animals > Mammals > Carnivora)
Derived from the reference map by orthology, which does not show that the pathway is active here.
Class: Human Diseases > Infectious disease: viral

## Interactions and regulation (reference wiring, genes placed by orthology)
  Angiotensin II activates AGTR1.
  ACE2 has lost its interaction with Angiotensin (1-7).
  Angiotensin (1-7) has lost its interaction with MAS1.
  CYBB activates Superoxide/Hydrogen peroxide.
  Superoxide/Hydrogen peroxide activates NFKB1/RELA.
  NFKB1/RELA induces expression of TNF, IL6, IL1B, IL12A/IL12B, 120223085 [MMP3], 120219691 [MMP1]/120223090 [MMP1], 120227296 [CCL2] and CXCL8.
  TNF activates TNFRSF1A.
  TNFRSF1A indirectly activates NFKBIA/NFKBIB.
  HBEGF activates EGFR.
  ADAM17 activates TNF, HBEGF and IL6R.
  RNA has lost its interaction with the complex of RPS2 group (RPS2, RPS3, RPS5, RPS6, RPS7, RPS8, RPS9, RPS10, RPS11, RPS12, RPS13, RPS14, RPS15, RPS16, RPS17, RPS18, RPS19, RPS20, RPS23, RPS26, RPS27A, FAU, RPSA, 120239778 [RP-S4e], 120232432 [RP-S6e], 120248530 [RP-S6e], 120229441 [RP-S7e], 120240067 [RP-S8e], 120224002 [RP-S11e], 120227416 [RP-S14e], 120224478 [RP-S15e], 120248356 [RP-S18e], 120233684 [RP-S19e], 120242159 [RP-S20e], 120237713 [RP-S21e], 120229981 [RP-S23e], 120238875 [RP-S23e], 120233307 [RP-S26e], 120232670 [RP-S27e], 120240247 [RP-S27e], 120240582 [RP-S27e], 120221591 [RP-S27Ae], 120226056 [RP-S27Ae], 120240784 [RP-S27Ae], 120240826 [RP-S27Ae], 120242943 [RP-S27Ae], 120247899 [RP-S27Ae], 120238422 [RP-S29e], 120245859 [RP-S29e], 120241759 [RP-SAe]) + RPL3 group (RPL3, RPL3L, RPL4, RPL5, RPL6, RPL7, RPL7A, RPL8, RPL9, RPL10, RPL10A, RPL11, RPL13, RPL13A, RPL14, RPL15, RPL18, RPL18A, RPL19, RPL22L1, RPL22, RPL23, RSL24D1, RPL24, RPL26, RPL26L1, RPL27, RPL28, RPL29, RPL34, RPL35, UBA52, RPLP0, RPLP1, RPLP2, 120239304 [RP-L6e], 120237056 [RP-L7Ae], 120223710 [RP-L12e], 120240616 [RP-L12e], 120223811 [RP-L13e], 120248975 [RP-L15e], 120230376 [RP-L17e], 120228909 [RP-L21e], 120235034 [RP-L21e], 120230273 [RP-L22e], 120230666 [RP-L22e], 120224846 [RP-L23Ae], 120237342 [RP-L24e], 120220117 [RP-L26e], 120222924 [RP-L27e], 120241231 [RP-L28e], 120241262 [RP-L34e], 120222237 [RP-L35e], 120221992 [RP-L35Ae], 120228407 [RP-L35Ae], 120229240 [RP-L35Ae], 120244681 [RP-L35Ae], 120244573 [RP-L36e], 120247909 [RP-L37e], 120234544 [RP-L37Ae], 120239119 [RP-L38e], 120225742 [RP-L39e], 120245021 [RP-L40e], 120247463 [RP-L44e], 120220067 [RP-LP1]).
  IL6 activates IL6R.
  IL6R activates IL6ST.
  IL6ST activates JAK1.
  JAK1 activates STAT3.
  STAT3 activates NFKB1/RELA.
  IL6 activates the complex of IL6R + IL6ST.
  The complex of IL6R + IL6ST activates JAK1.
  SYK activates PIK3CB group (PIK3CB, PIK3CD, PIK3CA, PIK3R1, PIK3R2, 120247089 [PIK3R1_2_3]) and PLCG1/PLCG2.
  PLCG1/PLCG2 activates Diacylglycerol.
  Diacylglycerol activates PRKCA/PRKCB/PRKCG.
  TLR2/TLR4 activates MYD88.
  MYD88 activates IRAK1/IRAK4.
  IRAK1/IRAK4 activates TRAF6.
  TRAF6 activates the complex of MAP3K7 + TAB2.
  TLR7/TLR8 activates IRAK1/IRAK4.
  TLR3 activates TRAF3.
  TRAF3 activates the complex of IKBKE + TBK1.
  The complex of IKBKE + TBK1 activates IRF3 by phosphorylation.
  IRF3 induces expression of 120223241 [IFNA]/120223242 [IFNA]/120239878 [IFNA] and IFNB1.
  MAP3K7 indirectly activates MAPK8/MAPK10/MAPK9.
  MAP3K7 activates CHUK/IKBKB/IKBKG by phosphorylation.
  MAPK8/MAPK10/MAPK9 activates JUN/FOS by phosphorylation.
  CHUK/IKBKB/IKBKG phosphorylates NFKBIB/NFKBIA.
  NFKB1/RELA induces expression of NLRP3.
  ISG15 binds IFIH1.
  IFIH1 activates MAVS.
  MAVS activates TRAF3.
  RIGI activates MAVS.
  ISG15 binds IRF3.
  CGAS activates Cyclic GMP-AMP.
  Cyclic GMP-AMP activates STING1.
  STING1 binds TBK1.
  TBK1 activates IRF3.
  IFNAR1/IFNAR2 binds JAK1/TYK2.
  JAK1/TYK2 activates STAT1 and STAT2 by phosphorylation.
  STAT2 binds IRF9.
  IRF9 induces expression of ADAR, OAS2/120222964 [OAS]/120233460 [OAS], MX1 and EIF2AK2.
  STAT1 binds IRF9.
  C1QA group (C1QA, C1QB, C1QC, C1R, C1S) activates C2 and C4A.
  CFB activates 120223290 [C3]/120223291 [C3]/120226861 [C3].
  120223290 [C3]/120223291 [C3]/120226861 [C3] activates C3AR1.
  C5/120233403 [C5] activates C5 group (C5, C6, C7, C8A, C8B, C8G, C9, 120233403 [C5]) and C5AR1.
  C5AR1 indirectly activates SELP and VWF.
  C6 group (C6, C7, C8A, C8B, C8G, C9) activates C5 group.
  MBL2 activates MASP1/MASP2.
  MASP1/MASP2 activates MASP1 and F2.
  MASP1 activates CFD.
  CFD activates 120223290 [C3]/120223291 [C3]/120226861 [C3].
  F2 activates F13B/120227298 [F13A1].

## Genes
  PIK3CB (120220979): phosphatidylinositol 4,5-bisphosphate 3-kinase catalytic subunit beta isoform [K00922; EC 2.7.1.153]
  PIK3CD (120233608): phosphatidylinositol 4,5-bisphosphate 3-kinase catalytic subunit delta isoform isoform X1 [K00922; EC 2.7.1.153]
  PIK3CA (120246696): phosphatidylinositol 4,5-bisphosphate 3-kinase catalytic subunit alpha isoform [K00922; EC 2.7.1.153]
  PLCG1 (120228585): 1-phosphatidylinositol 4,5-bisphosphate phosphodiesterase gamma-1 isoform X1 [K01116; EC 3.1.4.11]
  120234177: angiotensin-converting enzyme isoform X1 [K01283; EC 3.4.15.1]
  120234183: angiotensin-converting enzyme-like protein Ace3 [K01283; EC 3.4.15.1]
  F2 (120228398): prothrombin [K01313; EC 3.4.21.5]
  C1R (120220469): complement C1r subcomponent [K01330; EC 3.4.21.41]
  C1S (120220413): complement C1s subcomponent [K01331; EC 3.4.21.42]
  C2 (120221933): complement C2 [K01332; EC 3.4.21.43]
  CFD (120242412): complement factor D [K01334; EC 3.4.21.46]
  CFB (120221920): complement factor B [K01335; EC 3.4.21.47]
  120219691: LOW QUALITY PROTEIN: interstitial collagenase-like [K01388; EC 3.4.24.7]
  120223090: interstitial collagenase-like [K01388; EC 3.4.24.7]
  120223085: stromelysin-1-like [K01394; EC 3.4.24.17]
  NFKB1 (120222817): nuclear factor NF-kappa-B p105 subunit isoform X1 [K02580]
  NFKBIB (120244615): NF-kappa-B inhibitor beta [K02581]
  PIK3R1 (120219997): phosphatidylinositol 3-kinase regulatory subunit alpha isoform X1 [K02649]
  PIK3R2 (120239233): phosphatidylinositol 3-kinase regulatory subunit beta [K02649]
  120247089: phosphoinositide-3-kinase regulatory subunit alpha/beta/delta [K02649]
  PRKCA (120234190): protein kinase C alpha type [K02677; EC 2.7.11.13]
  RPL10A (120233846): large subunit ribosomal protein L10Ae [K02865]
  RPL10 (120226627): 60S ribosomal protein L10 isoform X1 [K02866]
  RPL11 (120231089): large subunit ribosomal protein L11e [K02868]
  120223710: 60S ribosomal protein L12-like [K02870]
  120240616: 60S ribosomal protein L12-like [K02870]
  RPL13A (120244195): large subunit ribosomal protein L13Ae [K02872]
  120223811: large subunit ribosomal protein L13e [K02873]
  RPL13 (120229079): large subunit ribosomal protein L13e [K02873]
  RPL14 (120235055): large subunit ribosomal protein L14e [K02875]
  RPL15 (120246926): large subunit ribosomal protein L15e [K02877]
  120248975: large subunit ribosomal protein L15e [K02877]
  120230376: 60S ribosomal protein L17-like [K02880]
  RPL18A (120239256): large subunit ribosomal protein L18Ae [K02882]
  RPL18 (120242926): large subunit ribosomal protein L18e [K02883]
  RPL19 (120229018): large subunit ribosomal protein L19e [K02885]
  120228909: 60S ribosomal protein L21-like [K02889]
  120235034: 60S ribosomal protein L21-like [K02889]
  120230273: large subunit ribosomal protein L22e [K02891]
  120230666: large subunit ribosomal protein L22e [K02891]
  RPL22L1 (120234627): large subunit ribosomal protein L22e [K02891]
  RPL22 (120245975): large subunit ribosomal protein L22e [K02891]
  120224846: LOW QUALITY PROTEIN: 60S ribosomal protein L23a-like [K02893]
  RPL23 (120229138): large subunit ribosomal protein L23e [K02894]
  RSL24D1 (120219724): large subunit ribosomal protein L24e [K02896]
  RPL24 (120224052): large subunit ribosomal protein L24e [K02896]
  120237342: large subunit ribosomal protein L24e [K02896]
  120220117: 60S ribosomal protein L26 [K02898]
  RPL26 (120231472): 60S ribosomal protein L26 [K02898]
  RPL26L1 (120234090): 60S ribosomal protein L26-like 1 [K02898]
  120222924: large subunit ribosomal protein L27e [K02901]
  RPL27 (120226085): large subunit ribosomal protein L27e [K02901]
  RPL28 (120239675): large subunit ribosomal protein L28e [K02903]
  120241231: large subunit ribosomal protein L28e [K02903]
  RPL29 (120239384): large subunit ribosomal protein L29e [K02905]
  RPL34 (120236160): large subunit ribosomal protein L34e [K02915]
  120241262: large subunit ribosomal protein L34e [K02915]
  120221992: 60S ribosomal protein L35a-like [K02917]
  120228407: 60S ribosomal protein L35a [K02917]
  120229240: 60S ribosomal protein L35a-like [K02917]
  120244681: 60S ribosomal protein L35a-like [K02917]
  120222237: large subunit ribosomal protein L35e [K02918]
  RPL35 (120236311): large subunit ribosomal protein L35e [K02918]
  120244573: LOW QUALITY PROTEIN: 60S ribosomal protein L36-like [K02920]
  120234544: 60S ribosomal protein L37a-like [K02921]
  120247909: 60S ribosomal protein L37-like [K02922]
  120239119: LOW QUALITY PROTEIN: 60S ribosomal protein L38-like [K02923]
  120225742: 60S ribosomal protein L39-like [K02924]
  RPL3 (120234626): large subunit ribosomal protein L3e [K02925]
  RPL3L (120241549): large subunit ribosomal protein L3e [K02925]
  UBA52 (120229369): ubiquitin-60S ribosomal protein L40 [K02927]
  120245021: ubiquitin-60S ribosomal protein L40-like isoform X1 [K02927]
  120247463: 60S ribosomal protein L36a-like [K02929]
  RPL4 (120222029): large subunit ribosomal protein L4e [K02930]
  RPL5 (120234556): large subunit ribosomal protein L5e [K02932]
  120239304: large subunit ribosomal protein L6e [K02934]
  RPL6 (120241167): large subunit ribosomal protein L6e [K02934]
  120237056: large subunit ribosomal protein L7Ae [K02936]
  RPL7A (120247308): large subunit ribosomal protein L7Ae [K02936]
  RPL7 (120235882): large subunit ribosomal protein L7e [K02937]
  RPL8 (120246533): large subunit ribosomal protein L8e [K02938]
  RPL9 (120228531): 60S ribosomal protein L9 [K02940]
  RPLP0 (120245653): large subunit ribosomal protein LP0 [K02941]
  120220067: 60S acidic ribosomal protein P1-like isoform X1 [K02942]
  RPLP1 (120221858): 60S acidic ribosomal protein P1 [K02942]
  RPLP2 (120223405): large subunit ribosomal protein LP2 [K02943]
  RPS10 (120238185): small subunit ribosomal protein S10e [K02947]
  120224002: LOW QUALITY PROTEIN: 40S ribosomal protein S11-like [K02949]
  RPS11 (120244224): 40S ribosomal protein S11 [K02949]
  RPS12 (120238357): small subunit ribosomal protein S12e [K02951]
  RPS13 (120234811): small subunit ribosomal protein S13e [K02953]
  120227416: 40S ribosomal protein S14-like [K02955]
  RPS14 (120236612): 40S ribosomal protein S14 [K02955]
  120224478: small subunit ribosomal protein S15e [K02958]
  RPS15 (120242305): small subunit ribosomal protein S15e [K02958]
  RPS16 (120239812): small subunit ribosomal protein S16e [K02960]
  RPS17 (120220399): small subunit ribosomal protein S17e [K02962]
  RPS18 (120238164): small subunit ribosomal protein S18e [K02964]
  120248356: small subunit ribosomal protein S18e [K02964]
  120233684: small subunit ribosomal protein S19e [K02966]
  RPS19 (120242080): small subunit ribosomal protein S19e [K02966]
  RPS20 (120222460): small subunit ribosomal protein S20e [K02969]
  120242159: small subunit ribosomal protein S20e [K02969]
  120237713: 40S ribosomal protein S21-like [K02971]
  120229981: 40S ribosomal protein S23-like [K02973]
  RPS23 (120237654): 40S ribosomal protein S23 [K02973]
  120238875: LOW QUALITY PROTEIN: 40S ribosomal protein S23-like [K02973]
  RPS26 (120219895): small subunit ribosomal protein S26e [K02976]
  120233307: small subunit ribosomal protein S26e [K02976]
  120221591: ubiquitin-40S ribosomal protein S27a-like [K02977]
  120226056: ubiquitin-40S ribosomal protein S27a-like [K02977]
  120240784: ubiquitin-like [K02977]
  120240826: ubiquitin-40S ribosomal protein S27a-like [K02977]
  120242943: ubiquitin-40S ribosomal protein S27a-like [K02977]
  RPS27A (120243162): ubiquitin-40S ribosomal protein S27a [K02977]
  120247899: ubiquitin-40S ribosomal protein S27a-like [K02977]
  120232670: 40S ribosomal protein S27-like [K02978]
  120240247: 40S ribosomal protein S27-like [K02978]
  120240582: 40S ribosomal protein S27-like [K02978]
  120238422: 40S ribosomal protein S29-like [K02980]
  120245859: 40S ribosomal protein S29-like [K02980]
  RPS2 (120241533): small subunit ribosomal protein S2e [K02981]
  FAU (120240117): ubiquitin-like protein fubi and ribosomal protein S30 [K02983]
  RPS3 (120229627): 40S ribosomal protein S3 [K02985]
  120239778: LOW QUALITY PROTEIN: 40S ribosomal protein S4-like [K02987]
  RPS5 (120227411): small subunit ribosomal protein S5e [K02989]
  120232432: 40S ribosomal protein S6-like [K02991]
  RPS6 (120239889): 40S ribosomal protein S6 [K02991]
  120248530: 40S ribosomal protein S6-like [K02991]
  120229441: small subunit ribosomal protein S7e [K02993]
  RPS7 (120248908): small subunit ribosomal protein S7e [K02993]
  RPS8 (120236098): small subunit ribosomal protein S8e [K02995]
  120240067: small subunit ribosomal protein S8e [K02995]
  RPS9 (120239741): small subunit ribosomal protein S9e [K02997]
  RPSA (120235075): 40S ribosomal protein SA [K02998]
  120241759: LOW QUALITY PROTEIN: 40S ribosomal protein SA-like [K02998]
  TNF (120221913): tumor necrosis factor [K03156]
  TNFRSF1A (120221151): tumor necrosis factor receptor superfamily member 1A isoform X1 [K03158]
  TRAF3 (120244583): TNF receptor-associated factor 3 isoform X1 [K03174]
  TRAF6 (120232555): TNF receptor-associated factor 6 [K03175; EC 2.3.2.27]
  VWF (120221153): von Willebrand factor [K03900]
  FGA (120221621): fibrinogen alpha chain [K03903]
  FGB (120221622): fibrinogen beta chain [K03904]
  FGG (120221628): fibrinogen gamma chain [K03905]
  F13B (120245603): coagulation factor XIII B polypeptide [K03906]
  120227298: coagulation factor XIII A1 polypeptide [K03917; EC 2.3.2.13]
  C1QA (120230615): complement C1q subcomponent subunit A [K03986]
  C1QB (120230960): complement C1q subcomponent subunit B [K03987]
  C1QC (120230930): complement C1q subcomponent subunit C [K03988]
  C4A (120221895): complement C4-A [K03989]
  120223290: LOW QUALITY PROTEIN: complement C3-like [K03990]
  120223291: LOW QUALITY PROTEIN: complement C3-like [K03990]
  120226861: complement C3-like [K03990]
  MBL2 (120237317): mannose-binding lectin [K03991]
  MASP1 (120233096): mannan-binding lectin serine protease 1 [K03992; EC 3.4.21.-]
  MASP2 (120233611): mannan-binding lectin serine protease 2 isoform X1 [K03993; EC 3.4.21.104]
  C5 (120233401): complement C5 [K03994]
  120233403: complement C5-like [K03994]
  C6 (120239772): complement component C6 [K03995]
  C7 (120239794): complement component C7 [K03996]
  C8A (120235666): complement component C8 alpha chain [K03997]
  C8B (120235446): complement component C8 beta chain [K03998]
  C8G (120226448): complement component C8 gamma chain [K03999]
  C9 (120239785): complement component C9 [K04000]
  C3AR1 (120222710): C3a anaphylatoxin chemotactic receptor [K04009]
  C5AR1 (120242817): C5a anaphylatoxin chemotactic receptor 1 [K04010]
  AGTR1 (120237605): type-1 angiotensin II receptor [K04166]
  MAS1 (120223330): proto-oncogene Mas [K04303]
  EGFR (120238884): epidermal growth factor receptor isoform X1 [K04361; EC 2.7.10.1]
  MAPK1 (120238830): mitogen-activated protein kinase 1 isoform X1 [K04371; EC 2.7.11.24]
  MAPK3 (120242212): mitogen-activated protein kinase 3 isoform X1 [K04371; EC 2.7.11.24]
  FOS (120231952): proto-oncogene c-Fos [K04379]
  TAB2 (120237570): TGF-beta-activated kinase 1 and MAP3K7-binding protein 2 [K04404]
  MAP3K7 (120231881): mitogen-activated protein kinase kinase kinase 7 isoform X1 [K04427; EC 2.7.11.25]
  MAPK8 (120232781): mitogen-activated protein kinase 8 isoform X1 [K04440; EC 2.7.11.24]
  MAPK10 (120244180): mitogen-activated protein kinase 10 isoform X1 [K04440; EC 2.7.11.24]
  MAPK9 (120245677): mitogen-activated protein kinase 9 isoform X1 [K04440; EC 2.7.11.24]
  MAPK14 (120233796): mitogen-activated protein kinase 14 isoform X1 [K04441; EC 2.7.11.24]
  MAPK13 (120233829): mitogen-activated protein kinase 13 [K04441; EC 2.7.11.24]
  MAPK12 (120234701): mitogen-activated protein kinase 12 [K04441; EC 2.7.11.24]
  MAPK11 (120235253): mitogen-activated protein kinase 11 [K04441; EC 2.7.11.24]
  JUN (120236252): transcription factor AP-1 [K04448]
  CHUK (120243217): inhibitor of nuclear factor kappa-B kinase subunit alpha isoform X1 [K04467; EC 2.7.11.10]
  IL1B (120231517): interleukin-1 beta [K04519]
  STAT3 (120248434): signal transducer and activator of transcription 3 isoform X1 [K04692]
  IRF9 (120247003): interferon regulatory factor 9 isoform X1 [K04693]
  MYD88 (120235110): myeloid differentiation primary response protein MyD88 [K04729]
  IRAK1 (120221716): interleukin-1 receptor-associated kinase 1 isoform X1 [K04730; EC 2.7.11.1]
  IRAK4 (120246010): interleukin-1 receptor-associated kinase 4 isoform X1 [K04733; EC 2.7.11.1]
  NFKBIA (120248609): NF-kappa-B inhibitor alpha [K04734]
  RELA (120240185): transcription factor p65 [K04735]
  IL6R (120221504): interleukin-6 receptor subunit alpha [K05055]
  IL6ST (120239954): interleukin-6 receptor subunit beta isoform X1 [K05060]
  IFNAR1 (120229314): interferon alpha/beta receptor 1 [K05130]
  IFNAR2 (120229615): interferon alpha/beta receptor 2 [K05131]
  TLR3 (120237778): toll-like receptor 3 [K05401]
  TLR7 (120233135): toll-like receptor 7 [K05404]
  IL6 (120236228): interleukin-6 isoform X1 [K05405]
  IL12A (120238298): interleukin-12 subunit alpha [K05406]
  TBK1 (120233179): serine/threonine-protein kinase TBK1 isoform X1 [K05410; EC 2.7.11.10]
  IRF3 (120244065): interferon regulatory factor 3 [K05411]
  120223241: interferon alpha-like [K05414]
  120223242: interferon alpha-like [K05414]
  120239878: interferon alpha-like [K05414]
  IFNB1 (120239877): interferon beta [K05415]
  CSF3 (120229088): granulocyte colony-stimulating factor [K05423]
  IL12B (120240593): interleukin-12 subunit beta [K05425]
  CSF2 (120245487): granulocyte-macrophage colony-stimulating factor [K05427]
  IL2 (120238026): interleukin-2 [K05429]
  SYK (120237950): tyrosine-protein kinase SYK isoform X1 [K05855; EC 2.7.10.2]
  PLCG2 (120228197): 1-phosphatidylinositol 4,5-bisphosphate phosphodiesterase gamma-2 [K05859; EC 3.1.4.11]
  ADAM17 (120231128): disintegrin and metalloproteinase domain-containing protein 17 isoform X1 [K06059; EC 3.4.24.86]
  SELP (120238258): selectin, platelet [K06496]
  NRP1 (120222636): neuropilin 1 [K06724]
  IKBKB (120233999): inhibitor of nuclear factor kappa-B kinase subunit beta [K07209; EC 2.7.11.10]
  IKBKG (120226622): NF-kappa-B essential modulator [K07210]
  IKBKE (120228866): inhibitor of nuclear factor kappa-B kinase subunit epsilon isoform X1 [K07211; EC 2.7.11.10]
  HBEGF (120245649): proheparin-binding EGF-like growth factor [K08523]
  TMPRSS2 (120229673): transmembrane protease serine 2 [K09633; EC 3.4.21.122]
  ACE2 (120232915): angiotensin-converting enzyme 2 isoform X1 [K09708; EC 3.4.17.23]
  CXCL8 (120231052): interleukin-8 [K10030]
  TLR2 (120233209): toll-like receptor 2 isoform X1 [K10159]
  TLR4 (120240966): toll-like receptor 4 [K10160]
  TLR8 (120233136): toll-like receptor 8 [K10170]
  JAK1 (120232606): tyrosine-protein kinase JAK1 [K11217; EC 2.7.10.2]
  TYK2 (120244482): non-receptor tyrosine-protein kinase TYK2 isoform X1 [K11219; EC 2.7.10.2]
  STAT1 (120233455): signal transducer and activator of transcription 1-alpha/beta [K11220]
  STAT2 (120219936): signal transducer and activator of transcription 2 isoform X1 [K11221]
  ISG15 (120242560): ubiquitin-like protein ISG15 [K12159]
  RIGI (120241719): antiviral innate immune response receptor RIG-I isoform X1 [K12646; EC 5.6.2.6]
  IFIH1 (120246112): interferon-induced helicase C domain-containing protein 1 [K12647; EC 5.6.2.6]
  MAVS (120225772): mitochondrial antiviral-signaling protein isoform X1 [K12648]
  STING1 (120245611): stimulator of interferon genes protein [K12654]
  CXCL10 (120231068): C-X-C motif chemokine 10 [K12671]
  NLRP3 (120221401): NACHT, LRR and PYD domains-containing protein 3 [K12800]
  ADAR (120221535): double-stranded RNA-specific adenosine deaminase isoform X1 [K12968; EC 3.5.4.37]
  120222964: 2'-5'-oligoadenylate synthase 3-like [K14216; EC 2.7.7.84]
  OAS2 (120233382): LOW QUALITY PROTEIN: 2'-5'-oligoadenylate synthase 2 [K14216; EC 2.7.7.84]
  120233460: 2'-5'-oligoadenylate synthase 1-like [K14216; EC 2.7.7.84]
  120227296: C-C motif chemokine 2-like [K14624]
  MX1 (120230092): interferon-induced GTP-binding protein Mx [K14754]
  EIF2AK2 (120248750): LOW QUALITY PROTEIN: interferon-induced, double-stranded RNA-activated protein kinase [K16195; EC 2.7.11.1]
  CGAS (120242942): cyclic GMP-AMP synthase [K17834; EC 2.7.7.86]
  PRKCB (120233260): protein kinase C beta type isoform X1 [K19662; EC 2.7.11.13]
  PRKCG (120239766): protein kinase C gamma type [K19663; EC 2.7.11.13]
  CYBB (120247804): NADPH oxidase 2 [K21421; EC 1.-.-.-]
